Pathway: Xylene degradation - Mesorhizobium sp. WSM1497
KEGG pathway mesw00622
Organism: Mesorhizobium sp. WSM1497 (Prokaryotes > Bacteria > Alphaproteobacteria > Mesorhizobium)
Genes are placed on KEGG's reference pathway by orthology. The organism may not use every step.
Class: Metabolism > Xenobiotics biodegradation and metabolism

Reactions:
  4-Methylcatechol => 2-Hydroxy-5-methyl-cis,cis-muconic semialdehyde. 4-Methylcatechol + Oxygen <=> 2-Hydroxy-5-methyl-cis,cis-muconic semialdehyde (R05295, EC 1.13.11.2). Catalysed by catechol 2,3-dioxygenase: A9K65_024065.
  2-Hydroxy-5-methyl-cis,cis-muconate <=> 2-Oxo-5-methyl-cis-muconate (R05389, EC 5.3.2.6). Catalysed by 4-oxalocrotonate tautomerase: A9K65_005045, A9K65_015470, A9K65_026255.
  2,3-Dihydroxytoluene => 2-Hydroxy-6-keto-2,4-heptadienoate. 2,3-Dihydroxytoluene + Oxygen <=> 2-Hydroxy-6-keto-2,4-heptadienoate (R04089, EC 1.13.11.2). Catalysed by catechol 2,3-dioxygenase: A9K65_024065.
